D-glucarate degradation in Bradyrhizobium jicamae

Class: Carbohydrate acid metabolism. Proteins placed by automatic annotation (unreviewed entries).

Sub-pathway: 2,5-dioxopentanoate from D-glucarate
Step 2 of 2: 5-dehydro-4-deoxyglucarate dehydratase (EC 4.2.1.41). Genes: CQ12_02535 (A0A0R3LE11)
  5-dehydro-4-deoxy-D-glucarate + H(+) = 2,5-dioxopentanoate + CO2 + H2O [RHEA:24608]
